# severe congenital encephalopathy due to MECP2 mutation

Organism: Mus musculus
Source: Rat Genome Database disease ontology annotations
Evidence codes: ISO sequence orthology

A brain disease characterized by severe neonatal encephalopathy, developmental delay, and microcephaly that has material basis in hemizygous mutation in the MECP2 gene on chromosome Xq28.

Genes annotated directly (1):
- Mecp2 (methyl CpG binding protein 2): ISO from OMIM; ISO from ClinVar PMID:10232754; ISO from ClinVar PMID:10508514; 2 more

Identifier: DOID:0111932
Synonyms: MECP2-related severe neonatal encephalopathy; neonatal severe encephalopathy; neonatal severe encephalopathy due to MECP2 mutation; neonatal severe encephalopathy due to MECP2 mutations; severe neonatal-onset encephalopathy with microcephaly
Parent terms: is a X-linked recessive disease; is a physical disorder; is a X-Linked Intellectual Developmental Disorders
